A KEGG organism pathway
Organism: Laceyella sacchari (Prokaryotes > Bacteria > Bacilli > Laceyella)
Genes are placed on KEGG's reference pathway by orthology. The organism may not use every step.

## Reactions
- L-Serine => O-Phospho-L-serine. ATP + L-Serine <=> ADP + O-Phospho-L-serine (R12344, EC 2.7.1.225). Catalysed by L-serine kinase (ATP) / ParB family transcriptional regulator, heme-responsive regulator: C1X05_04270.
- O-Phospho-L-serine => N-[(2S)-2-Amino-2-carboxyethyl]-L-glutamate. O-Phospho-L-serine + L-Glutamate <=> N-[(2S)-2-Amino-2-carboxyethyl]-L-glutamate + Orthophosphate (R11705, EC 2.5.1.140). Catalysed by N-(2-amino-2-carboxyethyl)-L-glutamate synthase: C1X05_04230.
- N-[(2S)-2-Amino-2-carboxyethyl]-L-glutamate => L-2,3-Diaminopropanoate. N-[(2S)-2-Amino-2-carboxyethyl]-L-glutamate + NAD+ + H2O <=> 2-Oxoglutarate + L-2,3-Diaminopropanoate + NADH + H+ (R11655, EC 1.5.1.51). Catalysed by N-[(2S)-2-amino-2-carboxyethyl]-L-glutamate dehydrogenase: C1X05_04235.
- L-2,3-Diaminopropanoate => 2-[(L-Alanin-3-ylcarbamoyl)methyl]-2-hydroxybutanedioate. ATP + L-2,3-Diaminopropanoate + Citrate <=> AMP + Diphosphate + 2-[(L-Alanin-3-ylcarbamoyl)methyl]-2-hydroxybutanedioate (R12308, EC 6.3.2.54). Catalysed by L-2,3-diaminopropanoate---citrate ligase: C1X05_04250.
- 2-[(L-Alanin-3-ylcarbamoyl)methyl]-2-hydroxybutanedioate => 2-[(2-Aminoethylcarbamoyl)methyl]-2-hydroxybutanedioate. 2-[(L-Alanin-3-ylcarbamoyl)methyl]-2-hydroxybutanedioate <=> 2-[(2-Aminoethylcarbamoyl)methyl]-2-hydroxybutanedioate + CO2 (R12309, EC 4.1.1.117). Catalysed by 2-[(L-alanin-3-ylcarbamoyl)methyl]-2-hydroxybutanedioate decarboxylase: C1X05_04265.
- 2-[(2-Aminoethylcarbamoyl)methyl]-2-hydroxybutanedioate => 2-[(L-Alanin-3-ylcarbamoyl)methyl]-3-(2-aminoethylcarbamoyl)-2-hydroxypropanoate. ATP + 2-[(2-Aminoethylcarbamoyl)methyl]-2-hydroxybutanedioate + L-2,3-Diaminopropanoate <=> AMP + Diphosphate + 2-[(L-Alanin-3-ylcarbamoyl)methyl]-3-(2-aminoethylcarbamoyl)-2-hydroxypropanoate (R12311, EC 6.3.2.55). Catalysed by 2-[(L-alanin-3-ylcarbamoyl)methyl]-3-(2-aminoethylcarbamoyl)-2-hydroxypropanoate/diaminobutyryl-citryl-ethanolamine synthase: C1X05_04255.
- 2-[(L-Alanin-3-ylcarbamoyl)methyl]-3-(2-aminoethylcarbamoyl)-2-hydroxypropanoate => Staphyloferrin B. ATP + 2-[(L-Alanin-3-ylcarbamoyl)methyl]-3-(2-aminoethylcarbamoyl)-2-hydroxypropanoate + 2-Oxoglutarate <=> AMP + Diphosphate + Staphyloferrin B (R12312, EC 6.3.2.56). Catalysed by staphyloferrin B/achromobactin synthase: C1X05_04240.

## Compounds on the reference map, across all species
Pyruvate; Acetyl-CoA; L-Glutamate; 2-Oxoglutarate; Oxaloacetate; L-Alanine; L-Lysine; L-Aspartate; L-Serine; L-Ornithine; L-Tryptophan; L-Phenylalanine; L-Tyrosine; Malonyl-CoA; D-Fructose 6-phosphate; Anthranilate; Isopentenyl diphosphate; 3-Phospho-D-glycerate; Chorismate; D-Erythrose 4-phosphate; Geranylgeranyl diphosphate; L-Aspartate 4-semialdehyde; trans,trans-Farnesyl diphosphate; D-Ornithine; O-Phospho-L-serine; N6-Hydroxy-L-lysine; L-2,3-Diaminopropanoate; N6-Acetyl-N6-hydroxy-L-lysine; 2-Amino-4-chloro-4-pentenoic acid; Aerobactin; 3-Amino-4-hydroxybenzoate; N2-Citryl-N6-acetyl-N6-hydroxy-L-lysine; 2-Amino-4,5-dihydroxy-6-oxo-7-(phosphooxy)heptanoate; Grixazone B; Cyclooctat-9-en-7-ol; Dihydromonacolin L acid; 3alpha-Hydroxy-3,5-dihydromonacolin L acid; Monacolin L acid; Monacolin J acid; Dihydromonacolin L-[acyl-carrier protein]; (S)-2-Methylbutanoyl-[acp]; Lovastatin acid; N-[(2S)-2-Amino-2-carboxyethyl]-L-glutamate; (2S)-3-(4-Hydroxyphenyl)-2-isocyanopropanoate; (2E)-3-(4-Hydroxyphenyl)-2-isocyanoprop-2-enoate; Cyclooctat-9-ene-5,7-diol; Cyclooctatin; 2-[(L-Alanin-3-ylcarbamoyl)methyl]-2-hydroxybutanedioate; 2-[(2-Aminoethylcarbamoyl)methyl]-2-hydroxybutanedioate; 2-[(L-Alanin-3-ylcarbamoyl)methyl]-3-(2-aminoethylcarbamoyl)-2-hydroxypropanoate; Staphyloferrin B; N5-Citryl-D-ornithine; Staphyloferrin A; 4-Chloro-L-lysine; L-Propargylglycine; gamma-L-Glutamyl-L-propargylglycine; L-gamma-Glutamyl-(3R)-L-beta-ethynylserine; L-beta-Ethynylserine; Cyclo(L-Trp-L-Phe); N-Methyl-cyclo(L-Trp-L-Phe); (-)-Ditryptophenaline; Fumiquinazoline F; Fumiquinazoline F-indoline-2',3'-diol; Fumiquinazoline A; Fumiquinazoline C; Fumiquinazoline D; Paerucumarin

Name of this pathway: Biosynthesis of various other secondary metabolites - Laceyella sacchari
KEGG pathway lfb00997
Class: Metabolism > Biosynthesis of other secondary metabolites

## Related pathways
- Glycolysis / Gluconeogenesis; Citrate cycle (TCA cycle); Alanine, aspartate and glutamate metabolism; Glycine, serine and threonine metabolism; Phenylalanine, tyrosine and tryptophan biosynthesis; Terpenoid backbone biosynthesis
